Solute transport > carrier-mediated transport > APC superfamily > NCS-1 family
Oryza sativa Japonica Group, MapMan bin assignment (MapMan store resource 541)

Identifier: 24.2.3.2
Parent bin: Solute transport > carrier-mediated transport > APC superfamily
Child terms with annotated genes: Solute transport > carrier-mediated transport > APC superfamily > NCS-1 family > nucleobase cation transporter (PLUTO) (1)

Solute transport > carrier-mediated transport > APC superfamily > NCS-1 family > nucleobase cation transporter (PLUTO) (1):
- LOC4330252 (purine-uracil permease NCS1)
